Protein biosynthesis > organelle machinery > mitochondrial ribosome > large ribosomal subunit proteome > component mtRPL21
Punica granatum, MapMan bin assignment (PLAZA 5.0)

Identifier: 17.7.1.1.20
Parent bin: Protein biosynthesis > organelle machinery > mitochondrial ribosome > large ribosomal subunit proteome

Genes assigned to this bin (1):
- PGR042G0493
